# Fatty acid biosynthesis - Cucumis sativus (cucumber)
KEGG pathway csv00061
Organism: Cucumis sativus (cucumber) (Eukaryotes > Plants > Eudicots > Cucumber family)
Projected from a reference pathway through KEGG orthologs, so not all of it need apply to this organism.
Class: Metabolism > Lipid metabolism

## Fatty acid biosynthesis, elongation (module M00083, complete in this genome)
Step 1: Acetyl-[acyl-carrier protein] + Malonyl-[acyl-carrier protein] => Acetoacetyl-[acp]. Acetyl-[acyl-carrier protein] + Malonyl-[acyl-carrier protein] <=> Acetoacetyl-[acp] + CO2 + Acyl-carrier protein (R04355, EC 2.3.1.179). Catalysed by 3-oxoacyl-[acyl-carrier-protein] synthase II: 101210781, 101213530, 101220594.
Step 2: Acetoacetyl-[acp] <=> (3R)-3-Hydroxybutanoyl-[acyl-carrier protein]. (3R)-3-Hydroxybutanoyl-[acyl-carrier protein] + NADP+ <=> Acetoacetyl-[acp] + NADPH + H+ (R04533, EC 1.1.1.100). Catalysed by 3-oxoacyl-[acyl-carrier protein] reductase: 101205498, 101221009, 101221932, 101222800.
Step 3: (3R)-3-Hydroxybutanoyl-[acyl-carrier protein] <=> But-2-enoyl-[acyl-carrier protein]. (3R)-3-Hydroxybutanoyl-[acyl-carrier protein] <=> But-2-enoyl-[acyl-carrier protein] + H2O (R04428, EC 4.2.1.59). Catalysed by 3-hydroxyacyl-[acyl-carrier-protein] dehydratase: 101207195.
Step 4: But-2-enoyl-[acyl-carrier protein] <=> Butyryl-[acp]. Butyryl-[acp] + NAD+ <=> But-2-enoyl-[acyl-carrier protein] + NADH + H+ (R04429, EC 1.3.1.9). Catalysed by enoyl-[acyl-carrier protein] reductase I: 101210519, 101217385. Alternatively: Butyryl-[acp] + NADP+ <=> But-2-enoyl-[acyl-carrier protein] + NADPH + H+ (R04430, EC 1.3.1.10, 1.3.1.-). Catalysed by enoyl-[acyl-carrier protein] reductase I: 101210519, 101217385; mitochondrial enoyl-[acyl-carrier protein] reductase / trans-2-enoyl-CoA reductase: 101215312.
Step 5: Butyryl-[acp] + Malonyl-[acyl-carrier protein] => 3-Oxohexanoyl-[acp]. Butyryl-[acp] + Malonyl-[acyl-carrier protein] <=> 3-Oxohexanoyl-[acp] + CO2 + Acyl-carrier protein (R04952, EC 2.3.1.179). Catalysed by 3-oxoacyl-[acyl-carrier-protein] synthase II: 101210781, 101213530, 101220594.
Step 6: 3-Oxohexanoyl-[acp] <=> (3R)-3-Hydroxyhexanoyl-[acyl-carrier protein]. (3R)-3-Hydroxyhexanoyl-[acyl-carrier protein] + NADP+ <=> 3-Oxohexanoyl-[acp] + NADPH + H+ (R04953, EC 1.1.1.100). Catalysed by 3-oxoacyl-[acyl-carrier protein] reductase: 101205498, 101221009, 101221932, 101222800.
Step 7: (3R)-3-Hydroxyhexanoyl-[acyl-carrier protein] <=> trans-Hex-2-enoyl-[acp]. (3R)-3-Hydroxyhexanoyl-[acyl-carrier protein] <=> trans-Hex-2-enoyl-[acp] + H2O (R04954, EC 4.2.1.59). Catalysed by 3-hydroxyacyl-[acyl-carrier-protein] dehydratase: 101207195.
Step 8: trans-Hex-2-enoyl-[acp] <=> Hexanoyl-[acp]. Hexanoyl-[acp] + NAD+ <=> trans-Hex-2-enoyl-[acp] + NADH + H+ (R04955, EC 1.3.1.9). Catalysed by enoyl-[acyl-carrier protein] reductase I: 101210519, 101217385. Alternatively: Hexanoyl-[acp] + NADP+ <=> trans-Hex-2-enoyl-[acp] + NADPH + H+ (R04956, EC 1.3.1.10, 1.3.1.-). Catalysed by enoyl-[acyl-carrier protein] reductase I: 101210519, 101217385; mitochondrial enoyl-[acyl-carrier protein] reductase / trans-2-enoyl-CoA reductase: 101215312.
Step 9: Hexanoyl-[acp] + Malonyl-[acyl-carrier protein] => 3-Oxooctanoyl-[acp]. Hexanoyl-[acp] + Malonyl-[acyl-carrier protein] <=> 3-Oxooctanoyl-[acp] + CO2 + Acyl-carrier protein (R04957, EC 2.3.1.179). Catalysed by 3-oxoacyl-[acyl-carrier-protein] synthase II: 101210781, 101213530, 101220594.
Step 10: 3-Oxooctanoyl-[acp] <=> (3R)-3-Hydroxyoctanoyl-[acyl-carrier protein]. (3R)-3-Hydroxyoctanoyl-[acyl-carrier protein] + NADP+ <=> 3-Oxooctanoyl-[acp] + NADPH + H+ (R04536, EC 1.1.1.100). Catalysed by 3-oxoacyl-[acyl-carrier protein] reductase: 101205498, 101221009, 101221932, 101222800.
Step 11: (3R)-3-Hydroxyoctanoyl-[acyl-carrier protein] <=> trans-Oct-2-enoyl-[acp]. (3R)-3-Hydroxyoctanoyl-[acyl-carrier protein] <=> trans-Oct-2-enoyl-[acp] + H2O (R04537, EC 4.2.1.59). Catalysed by 3-hydroxyacyl-[acyl-carrier-protein] dehydratase: 101207195.
Step 12: trans-Oct-2-enoyl-[acp] <=> Octanoyl-[acp]. Octanoyl-[acp] + NAD+ <=> trans-Oct-2-enoyl-[acp] + NADH + H+ (R04958, EC 1.3.1.9). Catalysed by enoyl-[acyl-carrier protein] reductase I: 101210519, 101217385. Alternatively: Octanoyl-[acp] + NADP+ <=> trans-Oct-2-enoyl-[acp] + NADPH + H+ (R04959, EC 1.3.1.10, 1.3.1.-). Catalysed by enoyl-[acyl-carrier protein] reductase I: 101210519, 101217385; mitochondrial enoyl-[acyl-carrier protein] reductase / trans-2-enoyl-CoA reductase: 101215312.
Step 13: Octanoyl-[acp] + Malonyl-[acyl-carrier protein] => 3-Oxodecanoyl-[acp]. Octanoyl-[acp] + Malonyl-[acyl-carrier protein] <=> 3-Oxodecanoyl-[acp] + CO2 + Acyl-carrier protein (R04960, EC 2.3.1.179). Catalysed by 3-oxoacyl-[acyl-carrier-protein] synthase II: 101210781, 101213530, 101220594.
Step 14: 3-Oxodecanoyl-[acp] <=> (3R)-3-Hydroxydecanoyl-[acyl-carrier protein]. (3R)-3-Hydroxydecanoyl-[acyl-carrier protein] + NADP+ <=> 3-Oxodecanoyl-[acp] + NADPH (R04534, EC 1.1.1.100). Catalysed by 3-oxoacyl-[acyl-carrier protein] reductase: 101205498, 101221009, 101221932, 101222800.
Step 15: (3R)-3-Hydroxydecanoyl-[acyl-carrier protein] <=> trans-Dec-2-enoyl-[acp]. (3R)-3-Hydroxydecanoyl-[acyl-carrier protein] <=> trans-Dec-2-enoyl-[acp] + H2O (R04535, EC 4.2.1.59). Catalysed by 3-hydroxyacyl-[acyl-carrier-protein] dehydratase: 101207195.
Step 16: trans-Dec-2-enoyl-[acp] <=> Decanoyl-[acp]. Decanoyl-[acp] + NAD+ <=> trans-Dec-2-enoyl-[acp] + NADH + H+ (R04961, EC 1.3.1.9). Catalysed by enoyl-[acyl-carrier protein] reductase I: 101210519, 101217385. Alternatively: Decanoyl-[acp] + NADP+ <=> trans-Dec-2-enoyl-[acp] + NADPH + H+ (R04962, EC 1.3.1.10, 1.3.1.-). Catalysed by enoyl-[acyl-carrier protein] reductase I: 101210519, 101217385; mitochondrial enoyl-[acyl-carrier protein] reductase / trans-2-enoyl-CoA reductase: 101215312.
Step 17: Decanoyl-[acp] + Malonyl-[acyl-carrier protein] => 3-Oxododecanoyl-[acp]. Decanoyl-[acp] + Malonyl-[acyl-carrier protein] <=> 3-Oxododecanoyl-[acp] + CO2 + Acyl-carrier protein (R04963, EC 2.3.1.179). Catalysed by 3-oxoacyl-[acyl-carrier-protein] synthase II: 101210781, 101213530, 101220594.
Step 18: 3-Oxododecanoyl-[acp] <=> (3R)-3-Hydroxydodecanoyl-[acyl-carrier protein]. (3R)-3-Hydroxydodecanoyl-[acyl-carrier protein] + NADP+ <=> 3-Oxododecanoyl-[acp] + NADPH + H+ (R04964, EC 1.1.1.100). Catalysed by 3-oxoacyl-[acyl-carrier protein] reductase: 101205498, 101221009, 101221932, 101222800.
Step 19: (3R)-3-Hydroxydodecanoyl-[acyl-carrier protein] <=> trans-Dodec-2-enoyl-[acp]. (3R)-3-Hydroxydodecanoyl-[acyl-carrier protein] <=> trans-Dodec-2-enoyl-[acp] + H2O (R04965, EC 4.2.1.59). Catalysed by 3-hydroxyacyl-[acyl-carrier-protein] dehydratase: 101207195.
Step 20: trans-Dodec-2-enoyl-[acp] <=> Dodecanoyl-[acyl-carrier protein]. Dodecanoyl-[acyl-carrier protein] + NAD+ <=> trans-Dodec-2-enoyl-[acp] + NADH + H+ (R04724, EC 1.3.1.9). Catalysed by enoyl-[acyl-carrier protein] reductase I: 101210519, 101217385. Alternatively: Dodecanoyl-[acyl-carrier protein] + NADP+ <=> trans-Dodec-2-enoyl-[acp] + NADPH + H+ (R04725, EC 1.3.1.10, 1.3.1.-). Catalysed by enoyl-[acyl-carrier protein] reductase I: 101210519, 101217385; mitochondrial enoyl-[acyl-carrier protein] reductase / trans-2-enoyl-CoA reductase: 101215312.
Step 21: Dodecanoyl-[acyl-carrier protein] + Malonyl-[acyl-carrier protein] => 3-Oxotetradecanoyl-[acp]. Dodecanoyl-[acyl-carrier protein] + Malonyl-[acyl-carrier protein] <=> 3-Oxotetradecanoyl-[acp] + CO2 + Acyl-carrier protein (R04726, EC 2.3.1.179). Catalysed by 3-oxoacyl-[acyl-carrier-protein] synthase II: 101210781, 101213530, 101220594.
Step 22: 3-Oxotetradecanoyl-[acp] <=> (3R)-3-Hydroxytetradecanoyl-[acyl-carrier protein]. (3R)-3-Hydroxytetradecanoyl-[acyl-carrier protein] + NADP+ <=> 3-Oxotetradecanoyl-[acp] + NADPH + H+ (R04566, EC 1.1.1.100). Catalysed by 3-oxoacyl-[acyl-carrier protein] reductase: 101205498, 101221009, 101221932, 101222800.
Step 23: (3R)-3-Hydroxytetradecanoyl-[acyl-carrier protein] <=> trans-Tetradec-2-enoyl-[acp]. (3R)-3-Hydroxytetradecanoyl-[acyl-carrier protein] <=> trans-Tetradec-2-enoyl-[acp] + H2O (R04568, EC 4.2.1.59). Catalysed by 3-hydroxyacyl-[acyl-carrier-protein] dehydratase: 101207195.
Step 24: trans-Tetradec-2-enoyl-[acp] <=> Tetradecanoyl-[acp]. Tetradecanoyl-[acp] + NAD+ <=> trans-Tetradec-2-enoyl-[acp] + NADH + H+ (R04966, EC 1.3.1.9). Catalysed by enoyl-[acyl-carrier protein] reductase I: 101210519, 101217385. Alternatively: Tetradecanoyl-[acp] + NADP+ <=> trans-Tetradec-2-enoyl-[acp] + NADPH + H+ (R04967, EC 1.3.1.10, 1.3.1.-). Catalysed by enoyl-[acyl-carrier protein] reductase I: 101210519, 101217385; mitochondrial enoyl-[acyl-carrier protein] reductase / trans-2-enoyl-CoA reductase: 101215312.
Step 25: Tetradecanoyl-[acp] + Malonyl-[acyl-carrier protein] => 3-Oxohexadecanoyl-[acp]. Tetradecanoyl-[acp] + Malonyl-[acyl-carrier protein] <=> 3-Oxohexadecanoyl-[acp] + CO2 + Acyl-carrier protein (R04968, EC 2.3.1.179). Catalysed by 3-oxoacyl-[acyl-carrier-protein] synthase II: 101210781, 101213530, 101220594.
Step 26: 3-Oxohexadecanoyl-[acp] <=> (3R)-3-Hydroxypalmitoyl-[acyl-carrier protein]. (3R)-3-Hydroxypalmitoyl-[acyl-carrier protein] + NADP+ <=> 3-Oxohexadecanoyl-[acp] + NADPH + H+ (R04543, EC 1.1.1.100). Catalysed by 3-oxoacyl-[acyl-carrier protein] reductase: 101205498, 101221009, 101221932, 101222800.
Step 27: (3R)-3-Hydroxypalmitoyl-[acyl-carrier protein] <=> trans-Hexadec-2-enoyl-[acp]. (3R)-3-Hydroxypalmitoyl-[acyl-carrier protein] <=> trans-Hexadec-2-enoyl-[acp] + H2O (R04544, EC 4.2.1.59). Catalysed by 3-hydroxyacyl-[acyl-carrier-protein] dehydratase: 101207195.
Step 28: trans-Hexadec-2-enoyl-[acp] <=> Hexadecanoyl-[acp]. Hexadecanoyl-[acp] + NAD+ <=> trans-Hexadec-2-enoyl-[acp] + NADH + H+ (R04969, EC 1.3.1.9). Catalysed by enoyl-[acyl-carrier protein] reductase I: 101210519, 101217385. Alternatively: Hexadecanoyl-[acp] + NADP+ <=> trans-Hexadec-2-enoyl-[acp] + NADPH + H+ (R04970, EC 1.3.1.10, 1.3.1.-). Catalysed by enoyl-[acyl-carrier protein] reductase I: 101210519, 101217385; mitochondrial enoyl-[acyl-carrier protein] reductase / trans-2-enoyl-CoA reductase: 101215312.

## Fatty acid biosynthesis, initiation (module M00082, complete in this genome)
Step 1: Acetyl-CoA <=> Malonyl-CoA. ATP + Acetyl-CoA + HCO3- <=> ADP + Orthophosphate + Malonyl-CoA (R00742, EC 6.4.1.2). Catalysed by acetyl-CoA carboxylase, biotin carboxylase subunit: 101221707; acetyl-CoA carboxylase carboxyl transferase subunit alpha: 101210209; acetyl-CoA carboxylase carboxyl transferase subunit beta: accD (3429373); acetyl-CoA carboxylase biotin carboxyl carrier protein: 101207970, 101222930; acetyl-CoA carboxylase / biotin carboxylase 1: 101212380.
Step 2: Malonyl-CoA => Malonyl-[acyl-carrier protein]. Malonyl-CoA + Acyl-carrier protein <=> CoA + Malonyl-[acyl-carrier protein] (R01626, EC 2.3.1.39). Catalysed by [acyl-carrier-protein] S-malonyltransferase: 101205913.
Step 3: From the substrate of step 1: Acetyl-CoA => Acetyl-[acyl-carrier protein]. Reaction R01624. No gene is listed for this step.
Step 4: Acetyl-[acyl-carrier protein] + Malonyl-[acyl-carrier protein] => Acetoacetyl-[acp]. Reaction R04355 (101210781, 101213530, 101220594), as in step 1 of module M00083.
Alternative to steps 3-4: Acetyl-CoA + Malonyl-[acyl-carrier protein] => Acetoacetyl-[acp]. Acetyl-CoA + Malonyl-[acyl-carrier protein] <=> Acetoacetyl-[acp] + CoA + CO2 (R10707, EC 2.3.1.180). Catalysed by 3-oxoacyl-[acyl-carrier-protein] synthase III: 101215700.

## Further reactions
Hexadecanoic acid => Palmitoyl-CoA. ATP + Hexadecanoic acid + CoA <=> AMP + Palmitoyl-CoA + Diphosphate (R01280, EC 6.2.1.3). Catalysed by long-chain-fatty-acid---CoA ligase: 101202800, 101203288, 101207461, 101209130, 101212158, 101212704, 101218462, 101222275.
Acyl-[acyl-carrier protein] + Malonyl-[acyl-carrier protein] => 3-Oxoacyl-[acyl-carrier protein]. Acyl-[acyl-carrier protein] + Malonyl-[acyl-carrier protein] <=> 3-Oxoacyl-[acyl-carrier protein] + CO2 + Acyl-carrier protein (R02768, EC 2.3.1.179). Catalysed by 3-oxoacyl-[acyl-carrier-protein] synthase II: 101210781, 101213530, 101220594.
3-Oxoacyl-[acyl-carrier protein] <=> (3R)-3-Hydroxyacyl-[acyl-carrier protein]. (3R)-3-Hydroxyacyl-[acyl-carrier protein] + NADP+ <=> 3-Oxoacyl-[acyl-carrier protein] + NADPH + H+ (R02767, EC 1.1.1.100). Catalysed by 3-oxoacyl-[acyl-carrier protein] reductase: 101205498, 101221009, 101221932, 101222800.
(3R)-3-Hydroxyacyl-[acyl-carrier protein] <=> trans-2,3-Dehydroacyl-[acyl-carrier protein]. (3R)-3-Hydroxyacyl-[acyl-carrier protein] <=> trans-2,3-Dehydroacyl-[acyl-carrier protein] + H2O (R10208, EC 4.2.1.59). Catalysed by 3-hydroxyacyl-[acyl-carrier-protein] dehydratase: 101207195.
trans-2,3-Dehydroacyl-[acyl-carrier protein] <=> Acyl-[acyl-carrier protein]. Acyl-[acyl-carrier protein] + NAD+ <=> trans-2,3-Dehydroacyl-[acyl-carrier protein] + NADH + H+ (R01403, EC 1.3.1.9). Catalysed by enoyl-[acyl-carrier protein] reductase I: 101210519, 101217385.
trans-2,3-Dehydroacyl-[acyl-carrier protein] <=> Acyl-[acyl-carrier protein]. Acyl-[acyl-carrier protein] + NADP+ <=> trans-2,3-Dehydroacyl-[acyl-carrier protein] + NADPH + H+ (R01404, EC 1.3.1.10, 1.3.1.-). Catalysed by enoyl-[acyl-carrier protein] reductase I: 101210519, 101217385; mitochondrial enoyl-[acyl-carrier protein] reductase / trans-2-enoyl-CoA reductase: 101215312.
Hexadecanoyl-[acp] + Malonyl-[acyl-carrier protein] => 3-Oxostearoyl-[acp]. Hexadecanoyl-[acp] + Malonyl-[acyl-carrier protein] <=> 3-Oxostearoyl-[acp] + Acyl-carrier protein + CO2 (R07762, EC 2.3.1.179). Catalysed by 3-oxoacyl-[acyl-carrier-protein] synthase II: 101210781, 101213530, 101220594.
3-Oxostearoyl-[acp] <=> (3R)-3-Hydroxyoctadecanoyl-[acyl-carrier protein]. 3-Oxostearoyl-[acp] + NADPH + H+ <=> (3R)-3-Hydroxyoctadecanoyl-[acyl-carrier protein] + NADP+ (R07763, EC 1.1.1.100). Catalysed by 3-oxoacyl-[acyl-carrier protein] reductase: 101205498, 101221009, 101221932, 101222800.
(3R)-3-Hydroxyoctadecanoyl-[acyl-carrier protein] <=> (2E)-Octadecenoyl-[acp]. (3R)-3-Hydroxyoctadecanoyl-[acyl-carrier protein] <=> (2E)-Octadecenoyl-[acp] + H2O (R07764, EC 2.3.1.-, 4.2.1.-). Catalysed by 3-hydroxyacyl-[acyl-carrier-protein] dehydratase: 101207195.
(2E)-Octadecenoyl-[acp] <=> Octadecanoyl-[acyl-carrier protein]. (2E)-Octadecenoyl-[acp] + NADH + H+ <=> Octadecanoyl-[acyl-carrier protein] + NAD+ (R07765, EC 1.3.1.9). Catalysed by enoyl-[acyl-carrier protein] reductase I: 101210519, 101217385.
Octadecanoyl-[acyl-carrier protein] => Oleoyl-[acyl-carrier protein]. Octadecanoyl-[acyl-carrier protein] + 2 Reduced ferredoxin + Oxygen + 2 H+ <=> Oleoyl-[acyl-carrier protein] + 2 Oxidized ferredoxin + 2 H2O (R03370, EC 1.14.19.2). Catalysed by acyl-[acyl-carrier protein] desaturase: 101204316, 101217109, 101220831.
Oleoyl-[acyl-carrier protein] => (9Z)-Octadecenoic acid. Oleoyl-[acyl-carrier protein] + H2O <=> Acyl-carrier protein + (9Z)-Octadecenoic acid (R02814, EC 3.1.2.14). Catalysed by fatty acyl-ACP thioesterase A: 101221530.
Octadecanoyl-[acyl-carrier protein] => Octadecanoic acid. Octadecanoyl-[acyl-carrier protein] + H2O <=> Acyl-carrier protein + Octadecanoic acid (R08163, EC 3.1.2.14). Catalysed by fatty acyl-ACP thioesterase A: 101221530.
Octanoyl-[acp] => Octanoic acid. Octanoyl-[acp] + H2O <=> Acyl-carrier protein + Octanoic acid (R08157, EC 3.1.2.21). Catalysed by fatty acyl-ACP thioesterase B: 101206509, 101210955, 101218502.
Decanoyl-[acp] => Decanoic acid. Decanoyl-[acp] + H2O <=> Acyl-carrier protein + Decanoic acid (R08158, EC 3.1.2.21). Catalysed by fatty acyl-ACP thioesterase B: 101206509, 101210955, 101218502.
Dodecanoyl-[acyl-carrier protein] => Dodecanoic acid. Dodecanoyl-[acyl-carrier protein] + H2O <=> Acyl-carrier protein + Dodecanoic acid (R04014, EC 3.1.2.14, 3.1.2.21). Catalysed by fatty acyl-ACP thioesterase B: 101206509, 101210955, 101218502.
Tetradecanoyl-[acp] => Tetradecanoic acid. Tetradecanoyl-[acp] + H2O <=> Acyl-carrier protein + Tetradecanoic acid (R08159, EC 3.1.2.14). Catalysed by fatty acyl-ACP thioesterase B: 101206509, 101210955, 101218502.
Hexadecanoyl-[acp] => Hexadecanoic acid. Hexadecanoyl-[acp] + H2O <=> Acyl-carrier protein + Hexadecanoic acid (R01706, EC 3.1.2.14). Catalysed by fatty acyl-ACP thioesterase B: 101206509, 101210955, 101218502.
Hexadecanoyl-[acp] => Hexadecenoyl-[acyl-carrier protein]. Hexadecanoyl-[acp] + 2 Reduced ferredoxin + Oxygen + 2 H+ <=> Hexadecenoyl-[acyl-carrier protein] + 2 Oxidized ferredoxin + 2 H2O (R08161, EC 1.14.19.2). Catalysed by acyl-[acyl-carrier protein] desaturase: 101204316, 101217109, 101220831.
Hexadecenoyl-[acyl-carrier protein] => (9Z)-Hexadecenoic acid. Hexadecenoyl-[acyl-carrier protein] + H2O <=> Acyl-carrier protein + (9Z)-Hexadecenoic acid (R08162, EC 3.1.2.14). Catalysed by fatty acyl-ACP thioesterase A: 101221530.
Long-chain fatty acid => Long-chain acyl-CoA. ATP + Long-chain fatty acid + CoA <=> AMP + Diphosphate + Long-chain acyl-CoA (R00390, EC 6.2.1.3). Catalysed by long-chain-fatty-acid---CoA ligase: 101202800, 101203288, 101207461, 101209130, 101212158, 101212704, 101218462, 101222275.
Malonate => Malonyl-CoA. ATP + Malonate + CoA <=> AMP + Diphosphate + Malonyl-CoA (R12300, EC 6.2.1.76, 6.2.1.-). Catalysed by malonyl-CoA/methylmalonyl-CoA synthetase: 101208501.
Long-chain acyl-[acyl-carrier protein] => Long-chain fatty acid. Long-chain acyl-[acyl-carrier protein] + H2O <=> Acyl-carrier protein + Long-chain fatty acid (R12329, EC 3.1.2.14, 3.1.2.21). Catalysed by fatty acyl-ACP thioesterase B: 101206509, 101210955, 101218502; fatty acyl-ACP thioesterase A: 101221530.

## Other genes on the map
101205156: acyl carrier protein 1, mitochondrial [K03955]
101205400: acyl carrier protein 1, mitochondrial [K03955]
101208676: acyl carrier protein 1, mitochondrial [K03955]
101216072: acyl carrier protein 3, mitochondrial isoform X2 [K03955]

## Compounds on the reference map, across all species
Acetyl-CoA; Malonyl-CoA; Palmitoyl-CoA; Acyl-[acyl-carrier protein]; Acyl-carrier protein; Hexadecanoic acid; Malonate; Long-chain fatty acid; 3-Oxoacyl-[acyl-carrier protein]; trans-2,3-Dehydroacyl-[acyl-carrier protein]; (9Z)-Octadecenoic acid; Oleoyl-[acyl-carrier protein]; Malonyl-[acyl-carrier protein]; (3R)-3-Hydroxyacyl-[acyl-carrier protein]; Octadecanoic acid; Decanoic acid; Dodecanoic acid; Long-chain acyl-CoA; Acetyl-[acyl-carrier protein]; Octadecanoyl-[acyl-carrier protein]; cis-Dec-3-enoyl-[acp]; But-2-enoyl-[acyl-carrier protein]; (3R)-3-Hydroxybutanoyl-[acyl-carrier protein]; (3R)-3-Hydroxydecanoyl-[acyl-carrier protein]; (3R)-3-Hydroxyoctanoyl-[acyl-carrier protein]; (3R)-3-Hydroxypalmitoyl-[acyl-carrier protein]; (3R)-3-Hydroxytetradecanoyl-[acyl-carrier protein]; Dodecanoyl-[acyl-carrier protein]; Acetoacetyl-[acp]; Butyryl-[acp]; 3-Oxohexanoyl-[acp]; (3R)-3-Hydroxyhexanoyl-[acyl-carrier protein]; trans-Hex-2-enoyl-[acp]; Hexanoyl-[acp]; 3-Oxooctanoyl-[acp]; trans-Oct-2-enoyl-[acp]; Octanoyl-[acp]; 3-Oxodecanoyl-[acp]; trans-Dec-2-enoyl-[acp]; Decanoyl-[acp]; 3-Oxododecanoyl-[acp]; (3R)-3-Hydroxydodecanoyl-[acyl-carrier protein]; trans-Dodec-2-enoyl-[acp]; 3-Oxotetradecanoyl-[acp]; trans-Tetradec-2-enoyl-[acp]; Tetradecanoyl-[acp]; 3-Oxohexadecanoyl-[acp]; trans-Hexadec-2-enoyl-[acp]; Hexadecanoyl-[acp]; Octanoic acid; Tetradecanoic acid; (9Z)-Hexadecenoic acid; 3-Oxostearoyl-[acp]; (3R)-3-Hydroxyoctadecanoyl-[acyl-carrier protein]; (2E)-Octadecenoyl-[acp]; Hexadecenoyl-[acyl-carrier protein]; Long-chain acyl-[acyl-carrier protein]; n-7 Unsaturated acyl-[acyl-carrier protein]

## Modules complete in this genome
beta-Oxidation, acyl-CoA synthesis (M00086)
Fatty acid biosynthesis, initiation (M00082)
Fatty acid biosynthesis, elongation (M00083)

## Related pathways
Citrate cycle (TCA cycle); Fatty acid elongation; Fatty acid degradation; beta-Alanine metabolism; Glycerolipid metabolism; Glycerophospholipid metabolism; Pyruvate metabolism; Lipoic acid metabolism
